MapMan bin: Vesicle trafficking > endocytic trafficking > ESCRT-mediated sorting > ESCRT-III complex > associated component VPS46/CHMP1
Species: Magnolia biondii
Database: MapMan bin assignment (PLAZA 5.0)
Identifier: 22.4.1.3.5
Parent bin: Vesicle trafficking > endocytic trafficking > ESCRT-mediated sorting > ESCRT-III complex

Genes assigned to this bin (2):
- MBI04_g06214_MAGBIO
- MBI16_g03094_MAGBIO
